phosphatidylcholine biosynthesis V

Organism: Zea mays NC358
Source: MaizeGDB_E2P2_NC358 E2P2 pathway table (computationally predicted pathway/genome database)

Reactions in order:
1. S-adenosyl-L-methionine + a phosphatidylethanolamine => a phosphatidyl-N-methylethanolamine + S-adenosyl-L-homocysteine + H+ (EC 2.1.1.17; 2.1.1.17-RXN)
   enzyme: phosphatidylethanolamine N-methyltransferase, encoded by Zm00037ab111750, Zm00037ab196420, Zm00037ab335540
2. S-adenosyl-L-methionine + a phosphatidyl-N-methylethanolamine => a phosphatidyl-N-dimethylethanolamine + H+ + S-adenosyl-L-homocysteine (EC 2.1.1.71; 2.1.1.71-RXN)
   enzyme: phosphatidyl-N-methylethanolamine N-methyltransferase, encoded by Zm00037ab185770
3. S-adenosyl-L-methionine + a phosphatidyl-N-dimethylethanolamine => a phosphatidylcholine + S-adenosyl-L-homocysteine + H+ (EC 2.1.1.71; RXN4FS-2)
   enzyme: phosphatidyl-N-methylethanolamine N-methyltransferase, encoded by Zm00037ab185770

Genes (4): Zm00037ab111750, Zm00037ab196420, Zm00037ab335540, Zm00037ab185770

Identifier: PWY-6825
Pathway class: Phosphatidylcholine Biosynthesis
Linked pathways: a phosphatidylethanolamine -> phosphatidylserine and phosphatidylethanolamine biosynthesis I
Evidence in the reference record: computational
